Pathway: Fructose and mannose metabolism - Desulfobacca acetoxidans
KEGG pathway dao00051
Organism: Desulfobacca acetoxidans (Prokaryotes > Bacteria > Thermodesulfobacteriota > Desulfobacca)
Derived from the reference map by orthology, which does not show that the pathway is active here.
Only part of this genome's gene assignments is listed here.
Class: Metabolism > Carbohydrate metabolism

[GDP-Man biosynthesis, Man => GDP-Man (module M01015, partly present)]
1. D-Mannose => D-Mannose 6-phosphate. Reaction R01326.
2. D-Mannose 6-phosphate <=> D-Mannose 1-phosphate (R01818, EC 5.4.2.8). Catalysed by mannose-1-phosphate guanylyltransferase / phosphomannomutase: Desac_0098.
3. D-Mannose 1-phosphate => GDP-mannose. GTP + D-Mannose 1-phosphate <=> Diphosphate + GDP-mannose (R00885, EC 2.7.7.13). Catalysed by mannose-1-phosphate guanylyltransferase: Desac_1514; mannose-1-phosphate guanylyltransferase / phosphomannomutase: Desac_0098.

[Further reactions]
- D-Fructose 6-phosphate => D-Fructose 1,6-bisphosphate. ATP + D-Fructose 6-phosphate <=> ADP + D-Fructose 1,6-bisphosphate (R00756, EC 2.7.1.11). Catalysed by 6-phosphofructokinase 1: Desac_2907.
- D-Fructose 1,6-bisphosphate => D-Fructose 6-phosphate. D-Fructose 1,6-bisphosphate + H2O <=> D-Fructose 6-phosphate + Orthophosphate (R00762, EC 3.1.3.11). Catalysed by fructose 1,6-bisphosphate aldolase/phosphatase: Desac_2117.
- D-Fructose 6-phosphate <=> D-Fructose 1,6-bisphosphate. Diphosphate + D-Fructose 6-phosphate <=> Orthophosphate + D-Fructose 1,6-bisphosphate (R00764, EC 2.7.1.90). Catalysed by diphosphate-dependent phosphofructokinase: Desac_2330.
- D-Fructose 1,6-bisphosphate <=> D-Glyceraldehyde 3-phosphate. D-Fructose 1,6-bisphosphate <=> Glycerone phosphate + D-Glyceraldehyde 3-phosphate (R01068, EC 4.1.2.13). Catalysed by fructose 1,6-bisphosphate aldolase/phosphatase: Desac_2117; fructose-bisphosphate aldolase, class I: Desac_1262; fructose-bisphosphate aldolase / 2-amino-3,7-dideoxy-D-threo-hept-6-ulosonate synthase: Desac_0652.
- D-Glyceraldehyde 3-phosphate <=> Glycerone phosphate (R01015, EC 5.3.1.1). Catalysed by triosephosphate isomerase (TIM): Desac_1975.
- D-Fructose 1-phosphate <=> Glycerone phosphate + D-Glyceraldehyde (R02568, EC 4.1.2.13). Catalysed by fructose 1,6-bisphosphate aldolase/phosphatase: Desac_2117; fructose-bisphosphate aldolase, class I: Desac_1262; fructose-bisphosphate aldolase / 2-amino-3,7-dideoxy-D-threo-hept-6-ulosonate synthase: Desac_0652.
- D-Mannose => D-Mannose 6-phosphate. Protein N(pi)-phospho-L-histidine + D-Mannose <=> Protein histidine + D-Mannose 6-phosphate (R02630, EC 2.7.1.191). Catalysed by mannose PTS system EIIA component: Desac_2102.
- D-Sorbitol <=> D-Fructose. D-Sorbitol + NAD+ <=> D-Fructose + NADH + H+ (R00875, EC 1.1.1.14). Catalysed by L-iditol 2-dehydrogenase: Desac_2701.
- L-Fuculose 1-phosphate => (S)-Lactaldehyde + Glycerone phosphate. L-Fuculose 1-phosphate <=> Glycerone phosphate + (S)-Lactaldehyde (R02262, EC 4.1.2.17). Catalysed by L-fuculose-phosphate aldolase: Desac_0503.
- D-Allose 6-phosphate <=> D-Allulose 6-phosphate (R09030, EC 5.3.1.6). Catalysed by ribose 5-phosphate isomerase B: Desac_0554.
